A KEGG organism pathway
Organism: Echinococcus granulosus (hydatid tapeworm) (Eukaryotes > Animals > other Protostomes > Flatworms)
Genes are placed on KEGG's reference pathway by orthology. The organism may not use every step.
Only part of this genome's gene assignments is listed here.

[Genes]
- EGR_07406: Serine palmitoyltransferase [K00654; EC 2.3.1.50]
- EGR_09456: Serine palmitoyltransferase 2 [K00654; EC 2.3.1.50]
- EGR_06715: Ceramide glucosyltransferase [K00720; EC 2.4.1.80]
- EGR_00543: Furin-like protease 1, isoforms 1/1-X/2 [K01349; EC 3.4.21.75]
- EGR_03499: Serine/threonine-protein phosphatase 2A regulatory subunit A beta isoform [K03456]
- EGR_06234: Serine/threonine-protein phosphatase 2A regulatory subunit A alpha isoform [K03456]
- EGR_09663: Serine/threonine-protein phosphatase 2A regulatory subunit A alpha isoform [K03456]
- EGR_00903: Serine/threonine-protein phosphatase 2A regulatory subunit B alpha isoform [K04354]
- EGR_04315: Serine/threonine-protein phosphatase 2A regulatory subunit B alpha isoform [K04354]
- EGR_08075: Protein phosphatase PP2A regulatory subunit [K04354]
- EGR_09643: Serine/threonine-protein phosphatase 2A catalytic subunit alpha isoform [K04382; EC 3.1.3.16]
- EGR_08512: Collagen alpha-1(IV) chain [K06237]
- EGR_08623: Collagen alpha-1(IV) chain [K06237]
- EGR_00683: solute carrier family 27 (fatty acid transporter), member 1/4 [K08745; EC 6.2.1.-]
- EGR_03936: Serine/threonine-protein phosphatase 2A regulatory subunit B'' subunit gamma [K11583]
- EGR_06709: Serine/threonine-protein phosphatase 2A regulatory subunit B'' subunit alpha [K11583]
- EGR_05308: Serine/threonine-protein phosphatase 2A regulatory subunit delta isoform [K11584]
- EGR_05331: Serine/threonine-protein phosphatase 2A regulatory subunit alpha isoform [K11584]
- EGR_09037: Serine/threonine-protein phosphatase 2A regulatory subunit delta isoform [K11584]
- EGR_01291: Non-lysosomal glucosylceramidase [K17108; EC 3.2.1.45]
- EGR_06717: Non-lysosomal glucosylceramidase [K17108; EC 3.2.1.45]

This pathway is Cornified envelope formation - Echinococcus granulosus (hydatid tapeworm).
KEGG pathway egl04382
Class: Organismal Systems > Development and regeneration
